A KEGG organism pathway
Organism: Conexivisphaera calida (Prokaryotes > Archaea > Nitrososphaerota > Conexivisphaera)
Genes are placed on KEGG's reference pathway by orthology. The organism may not use every step.

Genes
- NAS2_0163: RNA-binding protein, containing S1 domain [K07573]
- NAS2_0179: Probable exosome complex RNA-binding protein 1 [K03679]
- NAS2_0181: Probable exosome complex exonuclease 2 [K12589]
- NAS2_0180: Ribonuclease PH [K11600]
- NAS2_0351: Enolase [K01689; EC 4.2.1.11]
- NAS2_0907: Chaperone protein DnaK [K04043]
- NAS2_1451: Heat shock protein 60 family chaperone GroEL, Thermosome subunit [K04077; EC 5.6.1.7]
- NAS2_1637: Heat shock protein 60 family chaperone GroEL, Thermosome subunit [K04077; EC 5.6.1.7]

Name of this pathway: RNA degradation - Conexivisphaera calida
KEGG pathway ccai03018
Class: Genetic Information Processing > Folding, sorting and degradation

The correct processing, quality control and turnover of cellular RNA molecules are critical to many aspects in the expression of genetic information. In eukaryotes, two major pathways of mRNA decay exist and both pathways are initiated by poly(A) shortening of the mRNA. In the 5' to 3' pathway, this is followed by decapping which then permits the 5' to 3' exonucleolytic degradation of transcripts. In the 3' to 5' pathway, the exosome, a large multisubunit complex, plays a key role. The exosome exists in archaeal cells, too. In bacteria, endoribonuclease E, a key enzyme involved in RNA decay and processing, organizes a protein complex called degradosome. RNase E or R interacts with the phosphate-dependent exoribonuclease polynucleotide phosphorylase, DEAD-box helicases, and additional factors in the RNA-degrading complex.
